D-ribose degradation in Mucor saturninus

Class: Carbohydrate metabolism. Proteins placed by automatic annotation (unreviewed entries).

Sub-pathway: D-ribose 5-phosphate from beta-D-ribopyranose
Step 2 of 2: ribokinase (EC 2.7.1.15). Genes: INT47_010618 (A0A8H7QWY0)
  D-ribose + ATP = D-ribose 5-phosphate + ADP + H(+) [RHEA:13697]
